Pathway: O-Antigen nucleotide sugar biosynthesis - Kosakonia cowanii
KEGG pathway kco00541
Organism: Kosakonia cowanii (Prokaryotes > Bacteria > Enterobacteria > Kosakonia)
Genes are placed on KEGG's reference pathway by orthology. The organism may not use every step.
Class: Metabolism > Glycan biosynthesis and metabolism

Und-P-alpha-L-Ara4N biosynthesis, UDP-Glc => UDP-L-Ara4FN => Und-P-alpha-L-Ara4N (module M00761, complete in this genome)
Step 1: UDP-glucose => UDP-glucuronate. UDP-glucose + H2O + 2 NAD+ <=> UDP-glucuronate + 2 NADH + 2 H+ (R00286, EC 1.1.1.22). Catalysed by UDPglucose 6-dehydrogenase: BWI95_20005.
Step 2: UDP-glucuronate => UDP-L-Ara4O. UDP-glucuronate + NAD+ <=> UDP-L-Ara4O + CO2 + NADH + H+ (R07658, EC 1.1.1.305). Catalysed by UDP-4-amino-4-deoxy-L-arabinose formyltransferase / UDP-glucuronic acid dehydrogenase (UDP-4-keto-hexauronic acid decarboxylating): BWI95_09185.
Step 3: UDP-L-Ara4O => UDP-L-Ara4N. UDP-L-Ara4O + L-Glutamate <=> UDP-L-Ara4N + 2-Oxoglutarate (R07659, EC 2.6.1.87). Catalysed by UDP-4-amino-4-deoxy-L-arabinose-oxoglutarate aminotransferase: BWI95_09175.
Step 4: UDP-L-Ara4N => UDP-L-Ara4FN. 10-Formyltetrahydrofolate + UDP-L-Ara4N <=> Tetrahydrofolate + UDP-L-Ara4FN (R07660, EC 2.1.2.13). Catalysed by UDP-4-amino-4-deoxy-L-arabinose formyltransferase / UDP-glucuronic acid dehydrogenase (UDP-4-keto-hexauronic acid decarboxylating): BWI95_09185.
Step 5: UDP-L-Ara4FN => Undecaprenyl phosphate alpha-L-Ara4FN. UDP-L-Ara4FN + di-trans,poly-cis-Undecaprenyl phosphate <=> Undecaprenyl phosphate alpha-L-Ara4FN + UDP (R07661, EC 2.4.2.53). Catalysed by undecaprenyl-phosphate 4-deoxy-4-formamido-L-arabinose transferase: BWI95_09180.
Step 6: Undecaprenyl phosphate alpha-L-Ara4FN => Undecaprenyl phosphate alpha-L-Ara4N. Undecaprenyl phosphate alpha-L-Ara4FN + H2O <=> Undecaprenyl phosphate alpha-L-Ara4N + Formate (R07662, EC 3.5.1.-). Catalysed by undecaprenyl phosphate-alpha-L-ara4FN deformylase: BWI95_09190.

ADP-LDmanHep biosynthesis, sedoheptulose-7P => ADP-LDmanHep (module M00064, complete in this genome)
Step 1: Sedoheptulose 7-phosphate <=> D-glycero-beta-D-manno-Heptose 7-phosphate (R05645, EC 5.3.1.28). Catalysed by D-sedoheptulose 7-phosphate isomerase: BWI95_10330.
Step 2: D-glycero-beta-D-manno-Heptose 7-phosphate => D-glycero-beta-D-manno-Heptose 1,7-bisphosphate. ATP + D-glycero-beta-D-manno-Heptose 7-phosphate <=> ADP + D-glycero-beta-D-manno-Heptose 1,7-bisphosphate (R05646, EC 2.7.1.167). Catalysed by D-beta-D-heptose 7-phosphate kinase / D-beta-D-heptose 1-phosphate adenosyltransferase: BWI95_06820.
Step 3: D-glycero-beta-D-manno-Heptose 1,7-bisphosphate => D-glycero-beta-D-manno-Heptose 1-phosphate. D-glycero-beta-D-manno-Heptose 1,7-bisphosphate + H2O <=> D-glycero-beta-D-manno-Heptose 1-phosphate + Orthophosphate (R05647, EC 3.1.3.82). Catalysed by D-glycero-D-manno-heptose 1,7-bisphosphate phosphatase: BWI95_01335.
Step 4: D-glycero-beta-D-manno-Heptose 1-phosphate => ADP-D-glycero-beta-D-manno-heptose. ATP + D-glycero-beta-D-manno-Heptose 1-phosphate <=> Diphosphate + ADP-D-glycero-beta-D-manno-heptose (R05644, EC 2.7.7.70). Catalysed by D-beta-D-heptose 7-phosphate kinase / D-beta-D-heptose 1-phosphate adenosyltransferase: BWI95_06820.
Step 5: ADP-D-glycero-beta-D-manno-heptose <=> ADP-L-glycero-beta-D-manno-heptose (R05176, EC 5.1.3.20). Catalysed by ADP-L-glycero-D-manno-heptose 6-epimerase: BWI95_08475.

CMP-KDO biosynthesis, ribulose-5P => CMP-KDO (module M00063, complete in this genome)
Step 1: D-Ribulose 5-phosphate <=> D-Arabinose 5-phosphate. D-Arabinose 5-phosphate <=> D-Ribulose 5-phosphate (R01530, EC 5.3.1.13). Catalysed by arabinose-5-phosphate isomerase: BWI95_07385.
Step 2: D-Arabinose 5-phosphate => 3-Deoxy-D-manno-octulosonate 8-phosphate. 3-Deoxy-D-manno-octulosonate 8-phosphate + Orthophosphate <=> Phosphoenolpyruvate + D-Arabinose 5-phosphate + H2O (R03254, EC 2.5.1.55). Catalysed by 2-dehydro-3-deoxyphosphooctonate aldolase (KDO 8-P synthase): BWI95_17700.
Step 3: 3-Deoxy-D-manno-octulosonate 8-phosphate => 3-Deoxy-D-manno-octulosonate. 3-Deoxy-D-manno-octulosonate 8-phosphate + H2O <=> 3-Deoxy-D-manno-octulosonate + Orthophosphate (R03350, EC 3.1.3.45). Catalysed by 3-deoxy-D-manno-octulosonate 8-phosphate phosphatase (KDO 8-P phosphatase): BWI95_07390.
Step 4: 3-Deoxy-D-manno-octulosonate => CMP-3-deoxy-D-manno-octulosonate. CTP + 3-Deoxy-D-manno-octulosonate <=> Diphosphate + CMP-3-deoxy-D-manno-octulosonate (R03351, EC 2.7.7.38). Catalysed by 3-deoxy-manno-octulosonate cytidylyltransferase (CMP-KDO synthetase): BWI95_13465.

dTDP-L-Rha biosynthesis, Glc-1P => dTDP-L-Rha (module M00793, complete in this genome)
Step 1: D-Glucose 1-phosphate => dTDP-glucose. dTTP + D-Glucose 1-phosphate <=> Diphosphate + dTDP-glucose (R02328, EC 2.7.7.24). Catalysed by glucose-1-phosphate thymidylyltransferase: BWI95_20065.
Step 2: dTDP-glucose => dTDP-4-oxo-6-deoxy-D-glucose. dTDP-glucose <=> dTDP-4-oxo-6-deoxy-D-glucose + H2O (R06513, EC 4.2.1.46). Catalysed by dTDP-glucose 4,6-dehydratase: BWI95_20075.
Step 3: dTDP-4-oxo-6-deoxy-D-glucose <=> dTDP-4-dehydro-beta-L-rhamnose (R06514, EC 5.1.3.13). Catalysed by dTDP-4-dehydrorhamnose 3,5-epimerase: BWI95_20060.
Step 4: dTDP-4-dehydro-beta-L-rhamnose => dTDP-L-rhamnose. dTDP-L-rhamnose + NADP+ <=> dTDP-4-dehydro-beta-L-rhamnose + NADPH + H+ (R02777, EC 1.1.1.133). Catalysed by dTDP-4-dehydrorhamnose reductase: BWI95_20070.

dTDP-D-Fuc4NAc biosynthesis, Glc-1P => dTDP-D-Fuc4NAc (module M01025, complete in this genome)
Step 1: D-Glucose 1-phosphate => dTDP-glucose. Reaction R02328 (BWI95_20065), as in step 1 of module M00793.
Step 2: dTDP-glucose => dTDP-4-oxo-6-deoxy-D-glucose. Reaction R06513 (BWI95_20075), as in step 2 of module M00793.
Step 3: dTDP-4-oxo-6-deoxy-D-glucose => dTDP-4-amino-4,6-dideoxy-D-galactose. dTDP-4-amino-4,6-dideoxy-D-galactose + 2-Oxoglutarate <=> dTDP-4-oxo-6-deoxy-D-glucose + L-Glutamate (R04438, EC 2.6.1.59). Catalysed by dTDP-4-amino-4,6-dideoxygalactose transaminase: BWI95_22865.
Step 4: dTDP-4-amino-4,6-dideoxy-D-galactose => dTDP-4-acetamido-4,6-dideoxy-alpha-D-galactose. Acetyl-CoA + dTDP-4-amino-4,6-dideoxy-D-galactose <=> CoA + dTDP-4-acetamido-4,6-dideoxy-alpha-D-galactose (R10142, EC 2.3.1.210). Catalysed by dTDP-4-amino-4,6-dideoxy-D-galactose acyltransferase: BWI95_22870.

GDP-L-Fuc biosynthesis, GDP-Man => GDP-L-Fuc (module M01016, complete in this genome)
Step 1: GDP-mannose => GDP-4-dehydro-6-deoxy-D-mannose. GDP-mannose <=> GDP-4-dehydro-6-deoxy-D-mannose + H2O (R00888, EC 4.2.1.47). Catalysed by GDPmannose 4,6-dehydratase: BWI95_20140.
Step 2: GDP-4-dehydro-6-deoxy-D-mannose => GDP-L-fucose. GDP-L-fucose + NADP+ <=> GDP-4-dehydro-6-deoxy-D-mannose + NADPH + H+ (R05692, EC 1.1.1.271). Catalysed by GDP-L-fucose synthase: BWI95_20135.

UDP-ManNAcA biosynthesis, UDP-GlcNAc => UDP-ManNAcA (module M01014, complete in this genome)
Step 1: UDP-N-acetyl-alpha-D-glucosamine <=> UDP-N-acetyl-D-mannosamine (R00420, EC 5.1.3.14). Catalysed by UDP-N-acetylglucosamine 2-epimerase (non-hydrolysing): BWI95_22880.
Step 2: UDP-N-acetyl-D-mannosamine => UDP-N-acetyl-D-mannosaminouronate. UDP-N-acetyl-D-mannosamine + 2 NAD+ + H2O <=> UDP-N-acetyl-D-mannosaminouronate + 2 NADH + 2 H+ (R03317, EC 1.1.1.336). Catalysed by UDP-N-acetyl-D-mannosaminuronic acid dehydrogenase: BWI95_22875.

GDP-DDmanHep biosynthesis, sedoheptulose-7P => GDP-DDmanHep (module M01028, partly present)
Step 1: Sedoheptulose 7-phosphate <=> D-glycero-alpha-D-manno-Heptose 7-phosphate (R09769, EC 5.3.1.28). Catalysed by D-sedoheptulose 7-phosphate isomerase: BWI95_10330.
Step 2: D-glycero-alpha-D-manno-Heptose 7-phosphate => D-glycero-alpha-D-manno-Heptose 1,7-bisphosphate. Reaction R09770. No gene is listed for this step.
Step 3: D-glycero-alpha-D-manno-Heptose 1,7-bisphosphate => D-glycero-alpha-D-manno-Heptose 1-phosphate. D-glycero-alpha-D-manno-Heptose 1,7-bisphosphate + H2O <=> D-glycero-alpha-D-manno-Heptose 1-phosphate + Orthophosphate (R09771, EC 3.1.3.83). Catalysed by D-glycero-D-manno-heptose 1,7-bisphosphate phosphatase: BWI95_01335.
Step 4: D-glycero-alpha-D-manno-Heptose 1-phosphate => GDP-D-glycero-alpha-D-manno-heptose. Reaction R09772. No gene is listed for this step.

Further reactions
D-Mannose 1-phosphate <=> GDP-mannose. GTP + D-Mannose 1-phosphate <=> Diphosphate + GDP-mannose (R00885, EC 2.7.7.13). Catalysed by mannose-1-phosphate guanylyltransferase: BWI95_20120.
D-Glucose 1-phosphate <=> UDP-glucose. UTP + D-Glucose 1-phosphate <=> Diphosphate + UDP-glucose (R00289, EC 2.7.7.9). Catalysed by UTP--glucose-1-phosphate uridylyltransferase: BWI95_20080.
N-Acetyl-alpha-D-glucosamine 1-phosphate => UDP-N-acetyl-alpha-D-glucosamine. UTP + N-Acetyl-alpha-D-glucosamine 1-phosphate <=> Diphosphate + UDP-N-acetyl-alpha-D-glucosamine (R00416, EC 2.7.7.23). Catalysed by bifunctional UDP-N-acetylglucosamine pyrophosphorylase / glucosamine-1-phosphate N-acetyltransferase: BWI95_07870.

Modules complete in this genome
CMP-KDO biosynthesis, ribulose-5P => CMP-KDO (M00063)
ADP-LDmanHep biosynthesis, sedoheptulose-7P => ADP-LDmanHep (M00064)
Und-P-alpha-L-Ara4N biosynthesis, UDP-Glc => UDP-L-Ara4FN => Und-P-alpha-L-Ara4N (M00761)
dTDP-L-Rha biosynthesis, Glc-1P => dTDP-L-Rha (M00793)
GDP-L-Fuc biosynthesis, GDP-Man => GDP-L-Fuc (M01016)
UDP-ManNAcA biosynthesis, UDP-GlcNAc => UDP-ManNAcA (M01014)
dTDP-D-Fuc4NAc biosynthesis, Glc-1P => dTDP-D-Fuc4NAc (M01025)
